MapMan bin: Lipid metabolism > lipid-A biosynthesis > tetra-acyl-disaccharide kinase (LpxK)
Species: Cucumis sativus
Database: MapMan bin assignment (MapMan store resource 536)
Identifier: 5.6.5
Parent bin: Lipid metabolism > lipid-A biosynthesis

Genes assigned to this bin (1):
- csav3_7g021910
